Pyridoxal 5'-phosphate biosynthesis in Thermogemmatispora aurantia

Class: Cofactor biosynthesis. Proteins placed by automatic annotation (unreviewed entries).

Member: pyridoxal 5'-phosphate synthase (glutamine hydrolyzing) (EC 4.3.3.6). Genes: pdxS (KTAU_33030, A0A5J4KDD7)
  aldehydo-D-ribose 5-phosphate + D-glyceraldehyde 3-phosphate + L-glutamine = pyridoxal 5'-phosphate + L-glutamate + phosphate + 3 H2O + H(+) [RHEA:31507]
Member: pyridoxal 5'-phosphate synthase (glutamine hydrolyzing) (EC 4.3.3.6); glutaminase (EC 3.5.1.2). Genes: pdxT (KTAU_33040, A0A5J4K7U4)
  aldehydo-D-ribose 5-phosphate + D-glyceraldehyde 3-phosphate + L-glutamine = pyridoxal 5'-phosphate + L-glutamate + phosphate + 3 H2O + H(+) [RHEA:31507]
  L-glutamine + H2O = L-glutamate + NH4(+) [RHEA:15889]
